Metabolic network seed_Seed214092_1 of Yersinia pestis: one group of reactions.

- guanosine 3'-diphosphate 5'-triphosphate 5'-phosphohydrolase (rxn02449): guanosine 3'-diphosphate 5'-triphosphate + H2O => guanosine 3',5'-bis(diphosphate) + H(+) + phosphate [cytoplasm]. Genes: peg.4276 and peg.4277
- diphosphate phosphohydrolase (rxn00001): diphosphate + H2O => H(+) + 2 phosphate [cytoplasm]. Genes: peg.3496
- 2'-Deoxyguanosine 5'-triphosphate diphosphohydrolase (rxn01351): dGTP + H2O => diphosphate + H(+) + dGMP [cytoplasm]. Genes: peg.3356
- 2'-Deoxyinosine-5'-triphosphate pyrophosphohydrolase (rxn02518): dITP + H2O => diphosphate + dIMP + H(+) [cytoplasm]. Genes: peg.3356
- Phosphoribosyl-ATP pyrophosphohydrolase (rxn02834): 1-(5-phospho-beta-D-ribosyl)-ATP + H2O => diphosphate + H(+) + 1-(5-phospho-beta-D-ribosyl)-5'-AMP [cytoplasm]. Genes: peg.1644
- UDP-2,3-bis[(3R)-3-hydroxymyristoyl]-alpha-D-glucosamine 2,3-bis[(3R)-3-hydroxymyristoyl]-beta-D-glucosaminyl 1-phosphate phosphohydrolase (rxn03130): UDP-2-N,3-O-bis[(3R)-3-hydroxytetradecanoyl]-alpha-D-glucosamine + H2O => UMP + 2 H(+) + 2-N,3-O-bis[(3R)-3-hydroxytetradecanoyl]-alpha-D-glucosaminyl 1-phosphate [cytoplasm]. Genes: peg.3081
- UDP-glucose glucophosphohydrolase (rxn00212): UDP-alpha-D-glucose + H2O => UMP + alpha-D-glucose 1-phosphate + 2 H(+) [cytoplasm]. Genes: peg.4233 and peg.4234
- ATP phosphohydrolase (rxn00062): ATP + H2O => ADP + H(+) + phosphate [cytoplasm]
- CDP-Diacylglycerol pyrophostatase (n-C14:0) (rxn08200): CDP-1,2-ditetradecanoylglycerol + H2O => CMP + 1,2-ditetradecanoyl-sn-glycerol 3-phosphate [cytoplasm]. Genes: peg.3942
- CDP-Diacylglycerol pyrophostatase (n-C14:1) (rxn08201): CDP-1,2-ditetradec-7-enoylglycerol + H2O => CMP + 1,2-ditetradec-7-enoyl-sn-glycerol 3-phosphate [cytoplasm]. Genes: peg.3942
- CDP-Diacylglycerol pyrophostatase (n-C16:0) (rxn08202): CDP-1,2-dihexadecanoylglycerol + H2O => CMP + 1,2-dihexadecanoyl-sn-glycerol 3-phosphate [cytoplasm]. Genes: peg.3942
- CDP-Diacylglycerol pyrophostatase (n-C16:1) (rxn08203): CDP-1,2-dihexadec-9-enoylglycerol + H2O => CMP + 1,2-dihexadec-9-enoyl-sn-glycerol 3-phosphate [cytoplasm]. Genes: peg.3942
- CDP-Diacylglycerol pyrophostatase (n-C18:0) (rxn08204): 1,2-dioctadecanoyl-sn-glycero-3-cytidine 5'-diphosphate + H2O => CMP + 1,2-dioctadecanoyl-sn-glycerol 3-phosphate [cytoplasm]. Genes: peg.3942
- CDP-Diacylglycerol pyrophostatase (n-C18:1) (rxn08205): CDP-1,2-dioctadec-11-enoylglycerol + H2O => CMP + 1,2-dioctadec-11-enoyl-sn-glycerol 3-phosphate [cytoplasm]. Genes: peg.3942
- XTP pyrophosphohydrolase (rxn01962): XTP + H2O => XMP + diphosphate + H(+) [cytoplasm]. Genes: peg.3356
- GTP diphosphohydrolase (diphosphate-forming) (rxn00301): GTP + H2O => GMP + diphosphate + H(+) [cytoplasm]. Genes: peg.3356
- Uridine triphosphate pyrophosphohydrolase (rxn00463): UTP + H2O => diphosphate + UMP + H(+) [cytoplasm]. Genes: peg.3356
- Inosine 5'-triphosphate pyrophosphohydrolase (rxn00514): ITP + H2O => IMP + diphosphate + H(+) [cytoplasm]. Genes: peg.3356
- P1,P4-bis(5'-adenosyl)-tetraphosphate nucleotidebisphosphohydrolase (rxn00095): P(1),P(4)-bis(5'-adenosyl) tetraphosphate + H2O => 2 ADP + 2 H(+) [cytoplasm]. Genes: peg.649
- CDP-Diacylglycerol pyrophostatase (n-C12:0) (rxn08199): CDP-1,2-didodecanoylglycerol + H2O => CMP + H(+) + 1,2-didodecanoyl-sn-glycerol 3-phosphate [cytoplasm]. Genes: peg.3942
- undecaprenyl-diphosphate phosphohydrolase (rxn03901): di-trans,octa-cis-undecaprenyl diphosphate + H2O => all-trans-undecaprenyl phosphate + H(+) + phosphate [cytoplasm]. Genes: peg.803
- ADP-ribose ribophosphohydrolase (rxn00775): ADP-beta-D-ribose + H2O => alpha-D-ribofuranose 5-phosphate + AMP + 2 H(+) [cytoplasm]. Genes: peg.818
- R04638 (rxn03173): 7,8-Dihydroneopterin 3'-triphosphate + H2O => diphosphate + Dihydroneopterin phosphate + 2 H(+) [cytoplasm]. Genes: peg.2122
- 3-Phospho-D-glyceroyl phosphate phosphohydrolase (rxn01103): (2R)-3-phospho-glyceroyl phosphate + H2O => H(+) + (2R)-3-phosphoglycerate + phosphate [cytoplasm]. Genes: peg.1553
- Acetyl phosphate phosphohydrolase (rxn00227): acetyl phosphate + H2O => H(+) + acetate + phosphate [cytoplasm]. Genes: peg.1553
- dUTP nucleotidohydrolase (rxn01519): dUTP + H2O => diphosphate + H(+) + dUMP [cytoplasm]. Genes: peg.229 or peg.3356

Group: Hydrolases: acting on acid anhydrides (EC 3.6)
